# Staphylococcus aureus subsp. aureus HC1335

Carbohydrate-active enzymes of this genome, by CAZy family (locus or protein name [GenBank protein]).
Taxonomy ID: 46170
Lineage: cellular organisms; Bacteria; Bacillati; Bacillota; Bacilli; Caryophanales; Staphylococcaceae; Staphylococcus; Staphylococcus aureus
Glycoside Hydrolases (GH) in 17 proteins; GlycosylTransferases (GT) in 24 proteins; Polysaccharide Lyases (PL) in 1 proteins; Carbohydrate Esterases (CE) in 3 proteins; Carbohydrate-Binding Modules (CBM) in 7 proteins

GH1 (2): SAHC1335_00150 (LacG) [ALY19115.1]; SAHC1335_01054 (BglA) [ALY19887.1]
GH13 (2): SAHC1335_01313 (TreA) [ALY20084.1]; SAHC1335_02530 [ALY21118.1]
GH23 (1): SAHC1335_01220 [ALY20022.1]
GH32 (1): SAHC1335_03111 (ScrB) [ALY21602.1]
GH73 (6): SAHC1335_02818 [ALY21353.1]; SAHC1335_00677 [ALY19585.1]; SAHC1335_00273 [ALY19231.1]; SAHC1335_00600 [ALY19517.1]; SAHC1335_01893 (AtL) [ALY20567.1]; SAHC1335_02042 [ALY20692.1]
GH170 (1): SAHC1335_00974 [ALY19818.1]
GHnc (4): SAHC1335_00037 [ALY19032.1]; SAHC1335_00574 [ALY19493.1]; SAHC1335_02456 [ALY21055.1]; SAHC1335_03029 [ALY21531.1]
GT2 (6): SAHC1335_01587 [ALY20313.1]; SAHC1335_00568 (CrtQ) [ALY19488.1]; SAHC1335_01516 [ALY20251.1]; SAHC1335_03962 (PgaC) [ALY21811.1]; SAHC1335_01045 [ALY19878.1]; SAHC1335_05446 (CrtQ) [AOC60594.1]
GT4 (8): SAHC1335_00942 [ALY19788.1]; SAHC1335_01431 [ALY20177.1]; SAHC1335_00681 [ALY19589.1]; SAHC1335_01873 [ALY20549.1]; SAHC1335_01430 [ALY20176.1]; SAHC1335_02408 [ALY21009.1]; SAHC1335_00910 [ALY19759.1]; SAHC1335_05240 [AOC60418.1]
GT8 (1): SAHC1335_00680 [ALY19588.1]
GT26 (1): SAHC1335_01512 (TagA) [ALY20247.1]
GT28 (2): SAHC1335_02365 (MurG) [ALY20968.1]; SAHC1335_01852 (UgtP) [ALY20532.1]
GT51 (4): SAHC1335_02942 (MgT) [ALY21452.1]; SAHC1335_02767 (SgtA) [ALY21310.1]; SAHC1335_02400 (PonA) [ALY21001.1]; SAHC1335_05334 [AOC60490.1]
GT119 (2): SAHC1335_01958 [ALY20625.1]; SAHC1335_00024 [ALY19019.1]
PL8 (1): SAHC1335_00163 (HysA) [ALY19127.1]
CE4 (2): SAHC1335_00702 (IcaB) [ALY19607.1]; SAHC1335_05481 (IcaB) [AOC60627.1]
CE9 (1): SAHC1335_01584 (NagA) [ALY20312.1]
CBM50 (5): SAHC1335_02180 [ALY20806.1]; SAHC1335_02433 (EbpS) [ALY21032.1]; SAHC1335_00891 (SpA) [ALY19743.1]; SAHC1335_01646 [ALY20360.1]; SAHC1335_05024 (SpA) [AOC60220.1]
CBM50+CBM50 (1): SAHC1335_01542 [ALY20277.1]
CBM50+CBM50+CBM50 (1): SAHC1335_01301 (Sle1) [ALY20074.1]